beta-Alanine metabolism - Sphingobacterium oryzagri
KEGG pathway sop00410
Organism: Sphingobacterium oryzagri (Prokaryotes > Bacteria > Bacteroidota > Sphingobacterium)
Genes are placed on KEGG's reference pathway by orthology. The organism may not use every step.
Only part of this genome's gene assignments is listed here.
Class: Metabolism > Metabolism of other amino acids

Reactions:
beta-Alanine => Pantothenate. ATP + (R)-Pantoate + beta-Alanine <=> AMP + Diphosphate + Pantothenate (R02473, EC 6.3.2.1). Catalysed by pantoate--beta-alanine ligase: panC (PQ465_18380).
L-Aspartate => beta-Alanine. L-Aspartate <=> beta-Alanine + CO2 (R00489, EC 4.1.1.11). Catalysed by aspartate 1-decarboxylase: PQ465_18385.
